# Cell wall organisation > sporopollenin > exine wall formation > primexine deposition factor (NPU)

Organism: Manihot esculenta
Source: MapMan bin assignment (MapMan store resource 540)

Genes assigned to this bin (1):
- LOC110623791 (uncharacterized LOC110623791)

Identifier: 21.8.3.3
Parent bin: Cell wall organisation > sporopollenin > exine wall formation
